# Histidine metabolism - Vibrio sp. EJY3
KEGG pathway vej00340
Organism: Vibrio sp. EJY3 (Prokaryotes > Bacteria > other Gammaproteobacteria > Vibrio)
Derived from the reference map by orthology, which does not show that the pathway is active here.
Class: Metabolism > Amino acid metabolism

## Histidine biosynthesis, PRPP => histidine (module M00026, complete in this genome)
Step 1: 5-Phospho-alpha-D-ribose 1-diphosphate <=> 1-(5-Phospho-D-ribosyl)-ATP. 1-(5-Phospho-D-ribosyl)-ATP + Diphosphate <=> ATP + 5-Phospho-alpha-D-ribose 1-diphosphate (R01071, EC 2.4.2.17). Catalysed by ATP phosphoribosyltransferase: hisG (VEJY3_05555).
Step 2: 1-(5-Phospho-D-ribosyl)-ATP => Phosphoribosyl-AMP. 1-(5-Phospho-D-ribosyl)-ATP + H2O <=> Phosphoribosyl-AMP + Diphosphate (R04035, EC 3.6.1.31). Catalysed by phosphoribosyl-AMP cyclohydrolase / phosphoribosyl-ATP pyrophosphohydrolase: VEJY3_05590.
Step 3: Phosphoribosyl-AMP => 5-(5-Phospho-D-ribosylaminoformimino)-1-(5-phosphoribosyl)-imidazole-4-carboxamide. Phosphoribosyl-AMP + H2O <=> 5-(5-Phospho-D-ribosylaminoformimino)-1-(5-phosphoribosyl)-imidazole-4-carboxamide (R04037, EC 3.5.4.19). Catalysed by phosphoribosyl-AMP cyclohydrolase / phosphoribosyl-ATP pyrophosphohydrolase: VEJY3_05590.
Step 4: 5-(5-Phospho-D-ribosylaminoformimino)-1-(5-phosphoribosyl)-imidazole-4-carboxamide <=> N-(5'-Phospho-D-1'-ribulosylformimino)-5-amino-1-(5''-phospho-D-ribosyl)-4-imidazolecarboxamide (R04640, EC 5.3.1.16). Catalysed by phosphoribosylformimino-5-aminoimidazole carboxamide ribotide isomerase: VEJY3_05580.
Step 5: N-(5'-Phospho-D-1'-ribulosylformimino)-5-amino-1-(5''-phospho-D-ribosyl)-4-imidazolecarboxamide => D-erythro-1-(Imidazol-4-yl)glycerol 3-phosphate. N-(5'-Phospho-D-1'-ribulosylformimino)-5-amino-1-(5''-phospho-D-ribosyl)-4-imidazolecarboxamide + L-Glutamine <=> D-erythro-1-(Imidazol-4-yl)glycerol 3-phosphate + 1-(5'-Phosphoribosyl)-5-amino-4-imidazolecarboxamide + L-Glutamate (R04558, EC 4.3.2.10). Catalysed by imidazole glycerol-phosphate synthase subunit HisF: VEJY3_05585; imidazole glycerol-phosphate synthase subunit HisH: hisH (VEJY3_05575).
Step 6: D-erythro-1-(Imidazol-4-yl)glycerol 3-phosphate => 3-(Imidazol-4-yl)-2-oxopropyl phosphate. D-erythro-1-(Imidazol-4-yl)glycerol 3-phosphate <=> 3-(Imidazol-4-yl)-2-oxopropyl phosphate + H2O (R03457, EC 4.2.1.19). Catalysed by imidazoleglycerol-phosphate dehydratase / histidinol-phosphatase: VEJY3_05570.
Step 7: 3-(Imidazol-4-yl)-2-oxopropyl phosphate <=> L-Histidinol phosphate. L-Histidinol phosphate + 2-Oxoglutarate <=> 3-(Imidazol-4-yl)-2-oxopropyl phosphate + L-Glutamate (R03243, EC 2.6.1.9). Catalysed by histidinol-phosphate aminotransferase: VEJY3_05565, VEJY3_17041.
Step 8: L-Histidinol phosphate => L-Histidinol. L-Histidinol phosphate + H2O <=> L-Histidinol + Orthophosphate (R03013, EC 3.1.3.15). Catalysed by imidazoleglycerol-phosphate dehydratase / histidinol-phosphatase: VEJY3_05570.
Step 9: L-Histidinol => L-Histidinal. L-Histidinol + NAD+ <=> L-Histidinal + NADH + H+ (R03012, EC 1.1.1.23). Catalysed by histidinol dehydrogenase: hisD (VEJY3_05560).
Step 10: L-Histidinal => L-Histidine. L-Histidinal + H2O + NAD+ <=> L-Histidine + NADH + H+ (R01163, EC 1.1.1.23). Catalysed by histidinol dehydrogenase: hisD.

## Histidine degradation, histidine => N-formiminoglutamate => glutamate (module M00045, complete in this genome)
Step 1: L-Histidine => Urocanate. L-Histidine <=> Urocanate + Ammonia (R01168, EC 4.3.1.3). Catalysed by histidine ammonia-lyase: VEJY3_17191.
Step 2: Urocanate => 4-Imidazolone-5-propanoate. 4-Imidazolone-5-propanoate <=> Urocanate + H2O (R02914, EC 4.2.1.49). Catalysed by urocanate hydratase: VEJY3_17196.
Step 3: 4-Imidazolone-5-propanoate => N-Formimino-L-glutamate. 4-Imidazolone-5-propanoate + H2O <=> N-Formimino-L-glutamate (R02288, EC 3.5.2.7). Catalysed by imidazolonepropionase: VEJY3_06160.
Step 4: N-Formimino-L-glutamate => N-Formyl-L-glutamate. Reaction R02286. No gene is listed for this step.
Step 5: N-Formyl-L-glutamate => L-Glutamate. Reaction R00525. No gene is listed for this step.
  Alternative to steps 4-5: N-Formimino-L-glutamate => L-Glutamate. N-Formimino-L-glutamate + H2O <=> L-Glutamate + Formamide (R02285, EC 3.5.3.8). Catalysed by formiminoglutamase: VEJY3_06155.

## Further reactions
  L-Glutamate + L-Cysteine => gamma-L-Glutamyl-L-cysteine. ATP + L-Glutamate + L-Cysteine <=> ADP + Orthophosphate + gamma-L-Glutamyl-L-cysteine (R00894, EC 6.3.2.2). Catalysed by glutamate---cysteine ligase: VEJY3_13105.
  Imidazole-4-acetaldehyde => Imidazole-4-acetate. Imidazole-4-acetaldehyde + NAD+ + H2O <=> Imidazole-4-acetate + NADH + H+ (R04065, EC 1.2.1.3). Catalysed by aldehyde dehydrogenase (NAD+): VEJY3_09310, VEJY3_23211.
  N-Formyl-L-aspartate => L-Aspartate. N-Formyl-L-aspartate + H2O <=> Formate + L-Aspartate (R00526, EC 3.5.1.15). Catalysed by aspartoacylase: VEJY3_05255.

## Modules complete in this genome
  Histidine biosynthesis, PRPP => histidine (M00026)
  Histidine degradation, histidine => N-formiminoglutamate => glutamate (M00045)
